A KEGG organism pathway
Organism: Bradyrhizobium canariense (Prokaryotes > Bacteria > Alphaproteobacteria > Bradyrhizobium)
Projected from a reference pathway through KEGG orthologs, so not all of it need apply to this organism.

## Reactions
* Anthranilate => Anthraniloyl-CoA. ATP + Anthranilate + CoA <=> AMP + Diphosphate + Anthraniloyl-CoA (R00982, EC 6.2.1.32). Catalysed by 2-aminobenzoate-CoA ligase: BcanWSM471_26875.
* Anthraniloyl-CoA => 2-Amino-5-oxocyclohex-1-enecarbonyl-CoA. Anthraniloyl-CoA + Oxygen + 2 NADH + 2 H+ <=> 2-Amino-5-oxocyclohex-1-enecarbonyl-CoA + H2O + 2 NAD+ (R03998, EC 1.14.13.40). Catalysed by anthraniloyl-CoA monooxygenase: BcanWSM471_26900.
* Anthraniloyl-CoA => 2-Amino-5-oxocyclohex-1-enecarbonyl-CoA. Anthraniloyl-CoA + Oxygen + 2 NADPH + 2 H+ <=> 2-Amino-5-oxocyclohex-1-enecarbonyl-CoA + H2O + 2 NADP+ (R03999, EC 1.14.13.40). Catalysed by anthraniloyl-CoA monooxygenase: BcanWSM471_26900.
* Benzoyl phosphate => Benzoate. Benzoyl phosphate + H2O <=> Benzoate + Orthophosphate (R01421, EC 3.6.1.7). Catalysed by acylphosphatase: BcanWSM471_23265.
* 4-Hydroxybenzoate => 4-Hydroxybenzoyl-CoA. ATP + 4-Hydroxybenzoate + CoA <=> AMP + Diphosphate + 4-Hydroxybenzoyl-CoA (R01300, EC 6.2.1.27). Catalysed by 4-hydroxybenzoate-CoA ligase: BcanWSM471_35440.
* Benzoate => Benzoyl-CoA. ATP + Benzoate + CoA <=> AMP + Diphosphate + Benzoyl-CoA (R01422, EC 6.2.1.25). Catalysed by 4-hydroxybenzoate-CoA ligase: BcanWSM471_35440.
* Vanillate => 3,4-Dihydroxybenzoate. Vanillate + Oxygen + NADH + H+ <=> 3,4-Dihydroxybenzoate + NAD+ + H2O + Formaldehyde (R05274, EC 1.14.13.82). Catalysed by vanillate monooxygenase: BcanWSM471_10990; vanillate monooxygenase ferredoxin subunit: BcanWSM471_11000.
* (S)-Mandelate <=> (R)-Mandelate (R03791, EC 5.1.2.2). Catalysed by mandelate racemase: BcanWSM471_33525.
* 4-Hydroxyphenylglyoxylate => 4-Hydroxybenzaldehyde. 4-Hydroxyphenylglyoxylate <=> 4-Hydroxybenzaldehyde + CO2 (R02672, EC 4.1.1.7). Catalysed by benzoylformate decarboxylase: mdlC (BcanWSM471_31810), BcanWSM471_33395.
* Parathion => Paraoxon. Parathion + [Reduced NADPH---hemoprotein reductase] + Oxygen <=> Paraoxon + [Oxidized NADPH---hemoprotein reductase] + Sulfur + H2O (R05259, EC 1.14.14.1). Catalysed by cytochrome P450 / NADPH-cytochrome P450 reductase: BcanWSM471_13710.
* alpha-Oxo-benzeneacetic acid => Benzaldehyde. alpha-Oxo-benzeneacetic acid <=> Benzaldehyde + CO2 (R01764, EC 4.1.1.7). Catalysed by benzoylformate decarboxylase: mdlC, BcanWSM471_33395.
* Phenol => Catechol. Phenol + Oxygen + NADPH + H+ <=> Catechol + NADP+ + H2O (R00815, EC 1.14.13.7). Catalysed by phenol 2-monooxygenase (NADPH): BcanWSM471_18435.
* Crotonoyl-CoA => (S)-3-Hydroxybutanoyl-CoA. (S)-3-Hydroxybutanoyl-CoA <=> Crotonoyl-CoA + H2O (R03026, EC 4.2.1.17). Catalysed by enoyl-CoA hydratase: BcanWSM471_14450.
* Thiobenzamide => Thiobenzamide S-oxide. Thiobenzamide + Oxygen + NADPH + H+ <=> Thiobenzamide S-oxide + NADP+ + H2O (R07836, EC 1.14.13.-). Catalysed by monooxygenase: BcanWSM471_26360.
* Thiobenzamide S-oxide => Thiobenzamide S,S-dioxide. Thiobenzamide S-oxide + NADPH + H+ + Oxygen <=> Thiobenzamide S,S-dioxide + NADP+ + H2O (R07837, EC 1.14.13.-). Catalysed by monooxygenase: BcanWSM471_26360.
* Benzonitrile => Benzoate. Benzonitrile + 2 H2O <=> Benzoate + Ammonia (R05591, EC 3.5.5.1). Catalysed by nitrilase: BcanWSM471_22980.
* Benzonitrile => Benzamide. Benzonitrile + H2O <=> Benzamide (R05596, EC 4.2.1.84). Catalysed by nitrile hydratase subunit alpha: nthA (BcanWSM471_20240); nitrile hydratase subunit beta: nthB (BcanWSM471_20235).
* Benzamide => Benzoate. Benzamide + H2O <=> Benzoate + Ammonia (R05590, EC 3.5.1.4). Catalysed by amidase: BcanWSM471_02690, BcanWSM471_02905, BcanWSM471_04700, BcanWSM471_05470, BcanWSM471_13870, BcanWSM471_16010, BcanWSM471_16820, BcanWSM471_29695, BcanWSM471_31995, BcanWSM471_35965.
* 2-Pyrone-4,6-dicarboxylate => (1E)-4-Oxobut-1-ene-1,2,4-tricarboxylate. 2-Pyrone-4,6-dicarboxylate + H2O <=> (1E)-4-Oxobut-1-ene-1,2,4-tricarboxylate (R04277, EC 3.1.1.57). Catalysed by 2-pyrone-4,6-dicarboxylate lactonase: BcanWSM471_16670, BcanWSM471_34820.
* 3-Hydroxy-5-oxohexanoate => 3-Hydroxy-5-oxohexanoyl-CoA. 3-Hydroxy-5-oxohexanoate + Acetyl-CoA <=> 3-Hydroxy-5-oxohexanoyl-CoA + Acetate (R07832, EC 2.8.3.8). Catalysed by acetate CoA/acetoacetate CoA-transferase alpha subunit: BcanWSM471_19420, BcanWSM471_28085; acetate CoA/acetoacetate CoA-transferase beta subunit: BcanWSM471_19415, BcanWSM471_28090.

Name of this pathway: Aminobenzoate degradation - Bradyrhizobium canariense
KEGG pathway bcan00627
Class: Metabolism > Xenobiotics biodegradation and metabolism
